Pathway: Vancomycin resistance - Mycolicibacterium holsaticum
KEGG pathway mhol01502
Organism: Mycolicibacterium holsaticum (Prokaryotes > Bacteria > Actinomycetota > Mycolicibacterium)
Projected from a reference pathway through KEGG orthologs, so not all of it need apply to this organism.
Only part of this genome's gene assignments is listed here.
Class: Human Diseases > Drug resistance: antimicrobial

Vancomycin (VCM) is a glycopeptide antibiotic agent that inhibits the synthesis of peptidolgycan in the production of bacterial cell walls. It is active in most Gram-positive bacteria and acts by binding to the D-Ala-D-Ala C-terminus of pentapeptide, thus blocking the addition of subunits to the peptidoglycan backbone. The resistance to VCM was first described among enterococci in the late 1980s in Europe. Subsequently, vancomycin-resistant enteococci (VRE) have been observed in many countries. The genes encoding resistance are carried on plasmids that can tranfer themselves from cell to cell and on tranponsons that can jump from plamids to the chromosome. Up to now, at least six resistance operon types are characterized, namely VanA, VanB, VanC, VanD, VanE and VanG. The VanA and VanB operons are detected on plasmids or in the chromosome, whereas the rest are found in the chromosome. In addition, Streptomyces, which is non-pathogenic, non-glycopeptide-producing actinomycete, also shows high-level resistance to VCM. In Streptomyces, novel genes (vanK and vanJ) are characterized with no counterparts found in the resistance clusters of pathogenic bacteria. The expression of vancomycin resistance pathway is induced by the VanS-VanR two component system, and D-Ala-D-Lac or D-Ala-D-Ser dipsipeptides are formed in place of D-Ala-D-Ala dipeptide. Thus, VCM cannot bind to pentadepsipeptide[D-Lac] or pentadepsipeptide[D-Ser]. The D-Ala-D-Lac variation shows high levels of resistance to VCM, especially in VanA type, wheras the D-Ala-D-Ser variation shows low levels of resistance. The modified pepidoglycan can interact with cross-linking enzymes (PBPs), thus cell wall is successfully formed.

Genes
  mraY (K3U96_11225): phospho-N-acetylmuramoyl-pentapeptide-transferase [K01000; EC 2.7.8.13]
  alr (K3U96_20440): alanine racemase [K01775; EC 5.1.1.1]
  murF (K3U96_11220): UDP-N-acetylmuramoyl-tripeptide--D-alanyl-D-alanine ligase [K01929; EC 6.3.2.10]
  murG (K3U96_11240): UDP-N-acetylglucosamine--N-acetylmuramyl-(pentapeptide) pyrophosphoryl-undecaprenol N-acetylglucosamine transferase [K02563; EC 2.4.1.227]
